AGORA2 Mobilicoccus massiliensis DSM 29065: genome-scale metabolic model of Mobilicoccus massiliensis DSM 29065 (version 2.01)
AGORA2 reconstructs the metabolism of human-associated microbes: drafts from KBase/ModelSEED refined with the DEMETER pipeline (Heinken et al. 2023, PMID 36658342).

The model has 1248 reactions, 1148 metabolites and 859 genes. Metabolites by compartment: cytoplasm 1013, extracellular 135.
Reactions are grouped by the subsystem they have in other AGORA2 strains.

Subsystems (reactions, genes):
- Exchange/demand reaction: 144, 108
- Transport, extracellular: 143, 105
- Fatty acid synthesis: 95, 26
- Glycerophospholipid metabolism: 88, 17
- Nucleotide interconversion: 51, 31
- Cell wall biosynthesis: 45, 28
- Valine, leucine, and isoleucine metabolism: 38, 35
- Glycolysis/gluconeogenesis: 34, 33
- Vitamin B12 metabolism: 26, 21
- Starch and sucrose metabolism: 25, 13
- Pentose phosphate pathway: 23, 16
- Folate metabolism: 22, 20
- Fructose and mannose metabolism: 22, 6
- Glycine, serine, alanine, and threonine metabolism: 21, 29
- Methionine and cysteine metabolism: 20, 22
- NAD metabolism: 20, 18
- Peptide metabolism: 18, 7
- Ubiquinone and other terpenoid-quinone biosynthesis: 18, 10
- Respiration: 18, 45
- Arginine and proline metabolism: 17, 22
- Citric acid cycle: 16, 17
- Histidine metabolism: 15, 18
- Pyruvate metabolism: 14, 20
- Fatty acid oxidation: 14, 11
- Purine synthesis: 13, 13
- Terpenoid backbone biosynthesis: 13, 8
- Aminosugar metabolism: 12, 10
- Phenylalanine metabolism: 12, 16
- Pyrimidine catabolism: 11, 8
- Vitamin B6 metabolism: 11, 8
- CoA synthesis: 11, 9
- Vitamin B2 metabolism: 11, 9
- Glyoxylate and dicarboxylate metabolism: 11, 9
- Pentose and glucuronate interconversions: 10, 6
- Thiamine metabolism: 10, 9
- Lysine metabolism: 10, 9
- Heme synthesis: 10, 11
- Inositol phosphate metabolism: 9, 10
- Butanoate metabolism: 9, 14
- Glutamate metabolism: 9, 10
- Tryptophan metabolism: 9, 14
- Alanine and aspartate metabolism: 9, 12
- Benzoate degradation: 8, 13
- Propanoate metabolism: 8, 17
- Pyrimidine synthesis: 7, 8
- Galactose metabolism: 7, 7
- Tyrosine metabolism: 6, 12
- Glutathione metabolism: 6, 13
- Urea cycle: 6, 11
- Biotin metabolism: 6, 5
- Sulfur metabolism: 5, 7
- Lipopolysaccharide biosynthesis: 5, 5
- Unassigned: 5, 8
- Purine catabolism: 4, 7
- Nucleotide salvage pathway: 4, 4
- Nitrogen metabolism: 4, 3
- Beta-alanine metabolism: 3, 3
- Cholesterol metabolism: 3, 2
- Plant polysaccharide degradation: 3, 0
- tRNA Charging: 3, 3
- ROS detoxification: 3, 4
- Nucleotide sugar metabolism: 2, 2
- Ascorbate and aldarate metabolism: 2, 2
- Aminobenzoate degradation: 1, 3
- Tetrahydrobiopterin metabolism: 1, 1
- Miscellaneous: 1, 2
- Geraniol degradation: 1, 1
- Biosynthesis of siderophore group nonribosomal peptides: 1, 1
- Squalene and cholesterol synthesis: 1, 1
- Oxidative phosphorylation: 1, 1
- Histone phosphorylation: 1, 1
- Selenoamino acid metabolism: 1, 1
- Others: 1, 1
- Reactions with no subsystem: 1, 0